Pathway: Human cytomegalovirus infection - Rhinopithecus roxellana (golden snub-nosed monkey)
KEGG pathway rro05163
Organism: Rhinopithecus roxellana (golden snub-nosed monkey) (Eukaryotes > Animals > Mammals > Primates)
The steps and any description are KEGG's general ones. This genome's genes are matched to them by orthology.
Class: Human Diseases > Infectious disease: viral

Human cytomegalovirus (HCMV) is an enveloped, double-stranded DNA virus that is a member of beta-herpesvirus family. HCMV is best known for causing significant morbidity and mortality in immunocompromised populations. As with other herpesviruses, HCMV gB and gH/gL envelope glycoproteins are essential for virus entry. HCMV gB could activate the PDGFRA, and induce activation of the oncogenic PI3-K/AKT pathway. Though it is unlikely that HCMV by itself can act as an oncogenic factor, HCMV may have an oncomodulatory role, to catalyze an oncogenic process that has already been initiated. US28, one of the four HCMV-encoded vGPCRs (US27, US28, UL33 and UL78), also has a specific role in the oncomodulatory properties. In addition, HCMV has developed numerous mechanisms for manipulating the host immune system. The virally encoded US2, US3, US6 and US11 gene products all interfere with major histocompatibility complex (MHC) class I antigen presentation. HCMV encodes several immediate early (IE) antiapoptotic proteins (IE1, IE2, vMIA and vICA). These proteins might avoid immune clearance of infected tumor cells by cytotoxic lymphocytes and NK cells.

Interactions and regulation (reference wiring, genes placed by orthology)
* Key: -> activation, -| inhibition, => induced expression, =| repressed expression, --- binding, -+- dissociation, ..> indirect effect, -/- lost interaction, ... state change.
* PDGFRA -> PIK3CD group (PIK3CD, PIK3CB, PIK3CA, PIK3R3, PIK3R1, PIK3R2); GRB2
* GRB2 -> SOS1/SOS2
* SOS1/SOS2 -> HRAS/KRAS/NRAS
* HRAS/KRAS/NRAS -> RAF1
* RAF1 -> MAP2K1/MAP2K2 (phosphorylation)
* MAP2K1/MAP2K2 -> MAPK1/MAPK3 (phosphorylation)
* MAPK1/MAPK3 -> ELK1; SP1
* PIK3CD group -> Phosphatidylinositol-3,4,5-trisphosphate
* Phosphatidylinositol-3,4,5-trisphosphate -> AKT3 group (AKT3, AKT1, AKT2, 115893905 [AKT])
* AKT3 group -> IKBKG/CHUK/IKBKB (phosphorylation)
* AKT3 group -| the complex of TSC2 + TSC1
* the complex of TSC2 + TSC1 -| RHEB
* RHEB -> MTOR
* MTOR -| EIF4EBP1 (phosphorylation)
* MTOR -> RPS6KB1/RPS6KB2 (phosphorylation)
* IKBKG/CHUK/IKBKB -> NFKB1/RELA (indirect effect)
* EGFR -> GRB2
* EGFR -> PIK3CD group (indirect effect)
* TNF -> TNFRSF1A
* TNFRSF1A -> the complex of RIPK1 + TRADD + TRAF5 + TRAF2
* the complex of RIPK1 + TRADD + TRAF5 + TRAF2 -> CHUK/IKBKB/IKBKG
* CHUK/IKBKB/IKBKG phosphorylates NFKBIA
* NFKBIA -+- NFKB1/RELA
* NFKB1/RELA => CCL5; CXCL8; IL6
* the complex of ITGAV + ITGB3 -> SRC/115895854 [SRC]
* SRC/115895854 [SRC] -> RAC1/RAC2/RAC3
* RAC1/RAC2/RAC3 -| RHOA
* CGAS -> Cyclic GMP-AMP
* Cyclic GMP-AMP -> STING1
* STING1 -> TBK1
* TBK1 -> IRF3 (phosphorylation)
* IRF3 => IFNA8 group (IFNA8, IFNA6, 104670273 [IFNA], 104670276 [IFNA], 104670280 [IFNA], 104670290 [IFNA], 104670292 [IFNA], 104680728 [IFNA], 115893964 [IFNA], 115893973 [IFNA]); IFNB1
* IL1B -> IL1R1
* IL1R1 -> CHUK/IKBKB/IKBKG (indirect effect)
* GNB1 group (GNB1, GNB2, GNB3, GNB4, GNB5, GNG2, GNG3, GNG4, GNG5, GNG7, GNG8, GNG10, GNG11, GNG12, GNG13, GNGT1, GNGT2, 115898383 [GNG3], 104660849 [GNG5], 115900349 [GNG5]) -> PIK3CD group
* AKT3 group -> CHUK/IKBKB/IKBKG (phosphorylation)
* GNAQ/GNA11 -> PLCB4 group (PLCB4, PLCB2, PLCB1, PLCB3)
* PLCB4 group -> D-myo-Inositol 1,4,5-trisphosphate; Diacylglycerol
* D-myo-Inositol 1,4,5-trisphosphate -> ITPR1/ITPR2/ITPR3
* Calcium cation -> CALML6 group (CALML6, CALML4, CALM2, CALML5, CALML3, CALM1, CALM3, 104656871 [CALM], 104662055 [CALM], 104674211 [CALM], 104680741 [CALM])
* CALML6 group --- PPP3CA group (PPP3CA, PPP3CC, PPP3CB, PPP3R2, PPP3R1, 104653917 [PPP3R])
* PPP3CA group -> NFATC1 group (NFATC1, NFATC2, NFATC3, NFATC4) (dephosphorylation)
* NFATC1 group => CXCL8; PTGS2
* PTGS2 -> Prostaglandin E2 (indirect effect)
* Prostaglandin E2 -> PTGER2 group (PTGER2, PTGER3, PTGER4, 104661043 [PTGER1], 115899072 [PTGER1])
* PTGER2 group -> GNAS/104663799 [GNAS]; GNAI3 group (GNAI3, GNAI2, GNAI1, GNAO1); GNB1 group
* PIK3CD group -> AKT3 group (indirect effect)
* AKT3 group -| GSK3B
* GSK3B -| CTNNB1
* CTNNB1 => CCND1; MYC
* GNAI3 group -| ADCY1 group (ADCY1, ADCY2, ADCY3, ADCY4, ADCY5, ADCY6, ADCY7, ADCY8, ADCY9)
* ADCY1 group -> PRKACG/PRKACB/104661051 [PKA] (indirect effect)
* PRKACG/PRKACB/104661051 [PKA] -> CTNNB1 (indirect effect)
* GNAS/104663799 [GNAS] -> ADCY1 group
* GNA12/GNA13 -> ARHGEF1 group (ARHGEF1, ARHGEF11, ARHGEF12, AKAP13)
* ARHGEF1 group -> RHOA
* RHOA -> ROCK1/ROCK2
* ROCK1/ROCK2 -> CTNNB1
* IL6 -> IL6R
* IL6R -> JAK1
* JAK1 -> STAT3
* STAT3 => CCND1; PTGS2; VEGFA
* GNB1 group -> PLCB4 group
* GNB1 group -> RHOA (indirect effect)
* RHOA -> MAP2K6 (indirect effect)
* MAP2K6 -> MAPK12 group (MAPK12, MAPK11, MAPK14, MAPK13)
* MAPK12 group -> CREB1 group (CREB1, ATF2, ATF4, CREB3L2, CREB3L4, CREB3L3, CREB3L1, CREB3, CREB5, ATF6B) (indirect effect)
* CXCL12 -> CXCR4
* CXCR4 -> GNB1 group
* PRKACG/PRKACB/104661051 [PKA] -> CREB1 group
* Calcium cation -> PRKCA/PRKCB/PRKCG
* PRKCA/PRKCB/PRKCG -> PTK2B (indirect effect)
* PTK2B -> the complex of PTK2 + CRKL/CRK + BCAR1 + PXN
* IL10RA/IL10RB -> JAK1
* the complex of TAP1/TAP2 + TAPBP --- the complex of PDIA3 + CALR/104667845 [CALR]
* the complex of PDIA3 + CALR/104667845 [CALR] --- 104661905 [MHC1] group (104661905 [MHC1], 104666183 [MHC1], 104668193 [MHC1], 104668434 [MHC1], 104670209 [MHC1], 104673193 [MHC1], 104674706 [MHC1], 104676771 [MHC1], 104676774 [MHC1], 104677089 [MHC1], 104678084 [MHC1], 104678248 [MHC1], 115897009 [MHC1])
* 104661905 [MHC1] group --- B2M
* CDKN2A -| MDM2
* MDM2 -| TP53
* TP53 => CDKN1A
* CDKN1A -| the complex of CDK4/CDK6 + CCND1
* the complex of CDK4/CDK6 + CCND1 phosphorylates RB1
* RB1 -+- E2F1/E2F2/E2F3
* CCL5 -> CCR1/CCR3/CCR5
* CDKN2A -| the complex of CDK4/CDK6 + CCND1
* TNFRSF1A --- TRADD
* TRADD -> FADD
* FADD -> CASP8
* CASP8 -> BID; CASP3/104666783 [CASP3]
* BID -> BAX; BAK1
* BAK1 -> 104661761 [CYC] group (104661761 [CYC], 104672188 [CYC], 104679886 [CYC], 104681924 [CYC], 115893266 [CYC], 115893541 [CYC], 115894533 [CYC], 115898126 [CYC], 115899152 [CYC])
* 104661761 [CYC] group -> CASP9
* CASP9 -> CASP3/104666783 [CASP3]
* BAX -> 104661761 [CYC] group
* FASLG -> FAS
* FAS -> FADD

Genes
* PIK3CD (104663050): phosphatidylinositol 4,5-bisphosphate 3-kinase catalytic subunit delta isoform isoform X1 [K00922; EC 2.7.1.153]
* PIK3CB (104665061): phosphatidylinositol 4,5-bisphosphate 3-kinase catalytic subunit beta isoform isoform X1 [K00922; EC 2.7.1.153]
* PIK3CA (104670605): phosphatidylinositol 4,5-bisphosphate 3-kinase catalytic subunit alpha isoform [K00922; EC 2.7.1.153]
* CDK4 (104682344): cyclin-dependent kinase 4 [K02089; EC 2.7.11.22]
* CDK6 (104682750): cyclin-dependent kinase 6 [K02091; EC 2.7.11.22]
* CTNNB1 (104670934): catenin beta-1 [K02105]
* BAX (104666540): apoptosis regulator BAX isoform X1 [K02159]
* CALML6 (104653554): calmodulin-like protein 6 isoform X2 [K02183]
* 104656871: calmodulin-like [K02183]
* 104662055: calmodulin [K02183]
* CALML4 (104662590): LOW QUALITY PROTEIN: calmodulin-like protein 4 [K02183]
* CALM2 (104663170): calmodulin-2 [K02183]
* CALML5 (104664834): calmodulin-like protein 5 [K02183]
* CALML3 (104664835): calmodulin-like protein 3 [K02183]
* CALM1 (104670544): calmodulin-1 [K02183]
* CALM3 (104673406): calmodulin-3 [K02183]
* 104674211: calmodulin-alpha-like [K02183]
* 104680741: calmodulin-alpha-like [K02183]
* 104666783: caspase-3-like [K02187; EC 3.4.22.56]
* CASP3 (104673791): caspase-3 [K02187; EC 3.4.22.56]
* FADD (104677132): FAS-associated death domain protein [K02373]
* NFKB1 (104662315): nuclear factor NF-kappa-B p105 subunit isoform X1 [K02580]
* PIK3R3 (104662124): phosphatidylinositol 3-kinase regulatory subunit gamma [K02649]
* PIK3R1 (104675620): phosphatidylinositol 3-kinase regulatory subunit alpha isoform X1 [K02649]
* PIK3R2 (104680672): phosphatidylinositol 3-kinase regulatory subunit beta [K02649]
* PRKCA (104675428): protein kinase C alpha type isoform X1 [K02677; EC 2.7.11.13]
* HRAS (104654600): GTPase HRas isoform X1 [K02833]
* RIPK1 (104661228): receptor-interacting serine/threonine-protein kinase 1 isoform X1 [K02861; EC 2.7.11.1]
* GSK3B (104680990): glycogen synthase kinase-3 beta isoform X1 [K03083; EC 2.7.11.26]
* SOS1 (104663024): son of sevenless homolog 1 isoform X1 [K03099]
* SOS2 (104682751): son of sevenless homolog 2 isoform X1 [K03099]
* TNF (104661913): tumor necrosis factor isoform X1 [K03156]
* TNFRSF1A (104680127): tumor necrosis factor receptor superfamily member 1A [K03158]
* TRADD (104655653): tumor necrosis factor receptor type 1-associated DEATH domain protein isoform X2 [K03171]
* TRAF2 (104669650): TNF receptor-associated factor 2 isoform X2 [K03173; EC 2.3.2.27]
* CCR1 (104671331): C-C chemokine receptor type 1 [K04176]
* CCR3 (104671330): C-C chemokine receptor type 3 isoform X2 [K04178]
* CCR5 (104671328): C-C chemokine receptor type 5 [K04180]
* CXCR4 (104668781): C-X-C chemokine receptor type 4 [K04189]
* 104661043: prostaglandin E receptor 1 [K04258]
* 115899072: prostaglandin E receptor 1 [K04258]
* PTGER2 (104669170): prostaglandin E2 receptor EP2 subtype [K04259]
* PTGER3 (104668603): prostaglandin E2 receptor EP3 subtype isoform X1 [K04260]
* PTGER4 (104676931): prostaglandin E2 receptor EP4 subtype isoform X1 [K04261]
* 104661051: LOW QUALITY PROTEIN: cAMP-dependent protein kinase catalytic subunit alpha [K04345; EC 2.7.11.11]
* PRKACG (104662061): cAMP-dependent protein kinase catalytic subunit gamma isoform X1 [K04345; EC 2.7.11.11]
* PRKACB (104677489): cAMP-dependent protein kinase catalytic subunit beta isoform X1 [K04345; EC 2.7.11.11]
* GNA12 (104664964): guanine nucleotide-binding protein subunit alpha-12 [K04346]
* GNG12 (104657305): guanine nucleotide-binding protein G(I)/G(S)/G(O) subunit gamma-12 [K04347]
* PPP3CA (104663623): serine/threonine-protein phosphatase 2B catalytic subunit alpha isoform isoform X1 [K04348; EC 3.1.3.16]
* PPP3CC (104663969): serine/threonine-protein phosphatase 2B catalytic subunit gamma isoform isoform X1 [K04348; EC 3.1.3.16]
* PPP3CB (104669965): serine/threonine-protein phosphatase 2B catalytic subunit beta isoform isoform X1 [K04348; EC 3.1.3.16]
* EGFR (104675886): LOW QUALITY PROTEIN: epidermal growth factor receptor [K04361; EC 2.7.10.1]
* PDGFRA (104658857): platelet-derived growth factor receptor alpha isoform X1 [K04363; EC 2.7.10.1]
* GRB2 (104681311): growth factor receptor-bound protein 2 [K04364]
* RAF1 (104673299): RAF proto-oncogene serine/threonine-protein kinase isoform X2 [K04366; EC 2.7.11.1]
* MAP2K1 (104662575): dual specificity mitogen-activated protein kinase kinase 1 [K04368; EC 2.7.12.2]
* MAP2K2 (104665487): dual specificity mitogen-activated protein kinase kinase 2 [K04369; EC 2.7.12.2]
* MAPK1 (104676897): mitogen-activated protein kinase 1 [K04371; EC 2.7.11.24]
* MAPK3 (104681150): LOW QUALITY PROTEIN: mitogen-activated protein kinase 3 [K04371; EC 2.7.11.24]
* ATF4 (104682563): cyclic AMP-dependent transcription factor ATF-4 [K04374]
* ELK1 (104664595): ETS domain-containing protein Elk-1 [K04375]
* MYC (104674798): myc proto-oncogene protein [K04377]
* IL1R1 (104680311): interleukin-1 receptor type 1 isoform X1 [K04386]
* FASLG (104669600): tumor necrosis factor ligand superfamily member 6 [K04389]
* FAS (104675147): tumor necrosis factor receptor superfamily member 6 isoform X1 [K04390]
* RAC1 (104665823): ras-related C3 botulinum toxin substrate 1 [K04392]
* CASP8 (104671864): caspase-8 isoform X1 [K04398; EC 3.4.22.61]
* CASP9 (104677696): caspase-9 isoform X1 [K04399; EC 3.4.22.62]
* MAP2K6 (104654038): dual specificity mitogen-activated protein kinase kinase 6 isoform X2 [K04433; EC 2.7.12.2]
* CRKL (104666852): crk-like protein [K04438]
* CRK (104670311): adapter molecule crk isoform X1 [K04438]
* MAPK12 (104660767): mitogen-activated protein kinase 12 isoform X1 [K04441; EC 2.7.11.24]
* MAPK11 (104660769): mitogen-activated protein kinase 11 [K04441; EC 2.7.11.24]
* MAPK14 (104682867): mitogen-activated protein kinase 14 isoform X1 [K04441; EC 2.7.11.24]
* MAPK13 (104682868): mitogen-activated protein kinase 13 isoform X1 [K04441; EC 2.7.11.24]
* NFATC1 (104667797): LOW QUALITY PROTEIN: nuclear factor of activated T-cells, cytoplasmic 1 [K04446]
* ATF2 (104672399): cyclic AMP-dependent transcription factor ATF-2 isoform X1 [K04450]
* TP53 (104661662): cellular tumor antigen p53 [K04451]
* AKT3 (104654186): RAC-gamma serine/threonine-protein kinase isoform X1 [K04456; EC 2.7.11.1]
* AKT1 (104673041): RAC-alpha serine/threonine-protein kinase [K04456; EC 2.7.11.1]
* AKT2 (104676121): RAC-beta serine/threonine-protein kinase isoform X1 [K04456; EC 2.7.11.1]
* 115893905: RAC-gamma serine/threonine-protein kinase isoform X1 [K04456; EC 2.7.11.1]
* CHUK (104656469): inhibitor of nuclear factor kappa-B kinase subunit alpha isoform X1 [K04467; EC 2.7.11.10]
* CCND1 (104677168): G1/S-specific cyclin-D1 [K04503]
* RHOA (104667372): transforming protein RhoA [K04513]
* ROCK1 (104655463): LOW QUALITY PROTEIN: rho-associated protein kinase 1 [K04514; EC 2.7.11.39]
* IL1B (104672547): interleukin-1 beta [K04519]
* GNAO1 (104664017): guanine nucleotide-binding protein G(o) subunit alpha isoform X1 [K04534]
* GNB1 (104653553): guanine nucleotide-binding protein G(I)/G(S)/G(T) subunit beta-1 [K04536]
* GNB2 (104673624): guanine nucleotide-binding protein G(I)/G(S)/G(T) subunit beta-2 [K04537]
* GNB4 (104670580): guanine nucleotide-binding protein subunit beta-4 [K04538]
* GNB5 (104660908): guanine nucleotide-binding protein subunit beta-5 [K04539]
* GNG3 (104679339): guanine nucleotide-binding protein G(I)/G(S)/G(O) subunit gamma-3 [K04540]
* 115898383: guanine nucleotide-binding protein G(I)/G(S)/G(O) subunit gamma-3 [K04540]
* GNG4 (104679173): guanine nucleotide-binding protein G(I)/G(S)/G(O) subunit gamma-4 [K04541]
* 104660849: guanine nucleotide-binding protein G(I)/G(S)/G(O) subunit gamma-5 [K04542]
* GNG5 (104677497): guanine nucleotide-binding protein G(I)/G(S)/G(O) subunit gamma-5 [K04542]
* 115900349: guanine nucleotide-binding protein G(I)/G(S)/G(O) subunit gamma-5 [K04542]
* GNG7 (104671381): guanine nucleotide-binding protein G(I)/G(S)/G(O) subunit gamma-7 [K04543]
* GNG8 (115892187): guanine nucleotide-binding protein G(I)/G(S)/G(O) subunit gamma-8 isoform X1 [K04544]
* GNG10 (104660869): guanine nucleotide-binding protein G(I)/G(S)/G(O) subunit gamma-10 [K04545]
* GNG11 (104682787): guanine nucleotide-binding protein G(I)/G(S)/G(O) subunit gamma-11 [K04546]
* GNG13 (115895307): guanine nucleotide-binding protein G(I)/G(S)/G(O) subunit gamma-13 [K04547]
* GNGT1 (104682791): guanine nucleotide-binding protein G(T) subunit gamma-T1 [K04548]
* GNGT2 (104659743): guanine nucleotide-binding protein G(I)/G(S)/G(O) subunit gamma-T2 [K04549]
* GNAI3 (104655987): guanine nucleotide-binding protein G(i) subunit alpha [K04630]
* GNAI2 (104667102): guanine nucleotide-binding protein G(i) subunit alpha-2 isoform X1 [K04630]
* GNAI1 (104673307): guanine nucleotide-binding protein G(i) subunit alpha-1 [K04630]
* GNAS (104663797): guanine nucleotide-binding protein G(s) subunit alpha isoforms XLas isoform X1 [K04632]
* 104663799: neuroendocrine secretory protein 55 [K04632]
* GNAQ (104663314): guanine nucleotide-binding protein G(q) subunit alpha [K04634]
* GNA11 (104665456): guanine nucleotide-binding protein subunit alpha-11 [K04635]
* GNA13 (104675436): guanine nucleotide-binding protein subunit alpha-13 [K04639]
* SP1 (104670595): transcription factor Sp1 [K04684]
* RPS6KB1 (104662932): ribosomal protein S6 kinase beta-1 isoform X1 [K04688; EC 2.7.11.1]
* RPS6KB2 (104664740): ribosomal protein S6 kinase beta-2 isoform X1 [K04688; EC 2.7.11.1]
* STAT3 (104680286): signal transducer and activator of transcription 3 isoform X3 [K04692]
* BID (104676299): BH3-interacting domain death agonist isoform X1 [K04726]
* NFKBIA (104679802): NF-kappa-B inhibitor alpha [K04734]
* RELA (104664815): transcription factor p65 [K04735]
* ITPR1 (104664252): inositol 1,4,5-trisphosphate receptor type 1 isoform X1 [K04958]
* ITPR2 (104675331): inositol 1,4,5-trisphosphate receptor type 2 [K04959]
* ITPR3 (104658948): inositol 1,4,5-trisphosphate receptor type 3 [K04960]
* 104660011: C-X-C chemokine receptor type 2 [K05050]
* IL6R (104663493): interleukin-6 receptor subunit alpha isoform X1 [K05055]
* IL10RA (104665564): interleukin-10 receptor subunit alpha [K05134]
* IL10RB (104658749): interleukin-10 receptor subunit beta isoform X2 [K05135]
* IL6 (104675233): interleukin-6 isoform X1 [K05405]
* 104664497: C-C motif chemokine 3 [K05408]
* 115894708: C-C motif chemokine 3 [K05408]
* 115894723: C-C motif chemokine 3 [K05408]
* 115894852: C-C motif chemokine 3 [K05408]
* TBK1 (104680828): serine/threonine-protein kinase TBK1 isoform X1 [K05410; EC 2.7.11.10]
* IRF3 (104667206): interferon regulatory factor 3 isoform X2 [K05411]
* 104670273: interferon alpha [K05414]
* IFNA8 (104670275): interferon alpha-8 [K05414]
* 104670276: interferon alpha [K05414]
* IFNA6 (104670278): interferon alpha-6 [K05414]
* 104670280: interferon alpha [K05414]
* 104670290: interferon alpha [K05414]
* 104670292: interferon alpha [K05414]
* 104680728: interferon alpha [K05414]
* 115893964: interferon alpha [K05414]
* 115893973: interferon alpha [K05414]
* IFNB1 (104670295): interferon beta [K05415]
* VEGFA (104667362): vascular endothelial growth factor A isoform X1 [K05448]
* CX3CL1 (104664051): fractalkine [K05508]
* TAP1 (104666626): antigen peptide transporter 1 [K05653; EC 7.4.2.14]
* TAP2 (104666628): antigen peptide transporter 2 isoform X1 [K05654; EC 7.4.2.14]
* SRC (104655840): proto-oncogene tyrosine-protein kinase Src [K05704; EC 2.7.10.2]
* 115895854: proto-oncogene tyrosine-protein kinase Src-like [K05704; EC 2.7.10.2]
* PTK2 (104679749): focal adhesion kinase 1 isoform X1 [K05725; EC 2.7.10.2]
* BCAR1 (104677838): breast cancer anti-estrogen resistance protein 1 isoform X2 [K05726]
* PXN (104666247): paxillin isoform X1 [K05760]
* PLCB4 (104655777): 1-phosphatidylinositol 4,5-bisphosphate phosphodiesterase beta-4 isoform X1 [K05858; EC 3.1.4.11]
* PLCB2 (104659669): 1-phosphatidylinositol 4,5-bisphosphate phosphodiesterase beta-2 isoform X1 [K05858; EC 3.1.4.11]
* PLCB1 (104668296): 1-phosphatidylinositol 4,5-bisphosphate phosphodiesterase beta-1 isoform X1 [K05858; EC 3.1.4.11]
* PLCB3 (104673127): 1-phosphatidylinositol 4,5-bisphosphate phosphodiesterase beta-3 [K05858; EC 3.1.4.11]
* CREB1 (104680220): cyclic AMP-responsive element-binding protein 1 isoform X1 [K05870]
* PTK2B (104673947): protein-tyrosine kinase 2-beta isoform X1 [K05871; EC 2.7.10.2]
* 104653917: calcineurin subunit B type 1 [K06268]
* PPP3R2 (104670806): calcineurin subunit B type 2 [K06268]
* PPP3R1 (104675975): calcineurin subunit B type 1 isoform X1 [K06268]
* ITGAV (104667754): integrin alpha-V isoform X2 [K06487]
* ITGB3 (104662513): integrin beta-3 isoform X1 [K06493]
* RB1 (104662760): retinoblastoma-associated protein [K06618]
* E2F3 (104654803): transcription factor E2F3 isoform X1 [K06620]
* CDKN2A (104654275): cyclin-dependent kinase inhibitor 2A isoform X1 [K06621]
* CDKN1A (104682880): cyclin-dependent kinase inhibitor 1 [K06625]
* MDM2 (104658667): E3 ubiquitin-protein ligase Mdm2 isoform X1 [K06643; EC 2.3.2.27]
* 104661905: saoe class I histocompatibility antigen, A alpha chain-like [K06751]
* 104666183: popy class I histocompatibility antigen, alpha chain E isoform X1 [K06751]
* 104668193: LOW QUALITY PROTEIN: HLA class I histocompatibility antigen, B-42 alpha chain-like [K06751]
* 104668434: HLA class I histocompatibility antigen, A-30 alpha chain isoform X1 [K06751]
* 104670209: patr class I histocompatibility antigen, B-2 alpha chain isoform X1 [K06751]
* 104673193: LOW QUALITY PROTEIN: HLA class I histocompatibility antigen, B-14 alpha chain [K06751]
* 104674706: LOW QUALITY PROTEIN: class I histocompatibility antigen, Gogo-B*0101 alpha chain-like [K06751]
* 104676771: mamu class I histocompatibility antigen, alpha chain F [K06751]
* 104676774: class I histocompatibility antigen, Gogo-B*0101 alpha chain-like [K06751]
* 104677089: class I histocompatibility antigen, Gogo-B*0102 alpha chain-like isoform X1 [K06751]
* 104678084: HLA class I histocompatibility antigen, B-38 alpha chain-like [K06751]
* 104678248: LOW QUALITY PROTEIN: HLA class I histocompatibility antigen, B-67 alpha chain [K06751]
* 115897009: HLA class I histocompatibility antigen, B-15 alpha chain-like [K06751]
* MTOR (104654362): serine/threonine-protein kinase mTOR isoform X1 [K07203; EC 2.7.11.1]
* EIF4EBP1 (104679650): eukaryotic translation initiation factor 4E-binding protein 1 [K07205]
* TSC1 (104669743): hamartin isoform X2 [K07206]
* TSC2 (104681538): tuberin isoform X1 [K07207]
* RHEB (104678707): GTP-binding protein Rheb [K07208]
* IKBKB (104666046): inhibitor of nuclear factor kappa-B kinase subunit beta isoform X2 [K07209; EC 2.7.11.10]
* IKBKG (104667046): NF-kappa-B essential modulator isoform X1 [K07210]
* ARHGEF12 (104657228): LOW QUALITY PROTEIN: rho guanine nucleotide exchange factor 12 [K07532]
* GNB3 (104680094): guanine nucleotide-binding protein G(I)/G(S)/G(T) subunit beta-3 [K07825]
* GNG2 (104672906): guanine nucleotide-binding protein G(I)/G(S)/G(O) subunit gamma-2 isoform X1 [K07826]
* KRAS (104670041): GTPase KRas isoform X1 [K07827]
* NRAS (104669078): GTPase NRas [K07828]
* RAC2 (104682502): ras-related C3 botulinum toxin substrate 2 [K07860]
* RAC3 (104654979): ras-related C3 botulinum toxin substrate 3 isoform X1 [K07861]
* ADCY1 (104671165): adenylate cyclase type 1 isoform X1 [K08041; EC 4.6.1.1]
* ADCY2 (104674083): adenylate cyclase type 2 isoform X1 [K08042; EC 4.6.1.1]
* ADCY3 (104658457): adenylate cyclase type 3 isoform X1 [K08043; EC 4.6.1.1]
* ADCY4 (104662674): adenylate cyclase type 4 isoform X1 [K08044; EC 4.6.1.1]
* ADCY5 (104668142): adenylate cyclase type 5 [K08045; EC 4.6.1.1]
* ADCY6 (104654871): adenylate cyclase type 6 [K08046; EC 4.6.1.1]
* ADCY7 (104672569): adenylate cyclase type 7 isoform X1 [K08047; EC 4.6.1.1]
* ADCY8 (104675683): adenylate cyclase type 8 isoform X1 [K08048; EC 4.6.1.1]
* ADCY9 (104672288): adenylate cyclase type 9 isoform X1 [K08049; EC 4.6.1.1]
* B2M (104679609): beta-2-microglobulin isoform X1 [K08055]
* PDIA3 (104679628): protein disulfide-isomerase A3 [K08056; EC 5.3.4.1]
* CALR (104661079): calreticulin isoform X1 [K08057]
* 104667845: LOW QUALITY PROTEIN: calreticulin-like [K08057]
* TAPBP (104657970): tapasin isoform X2 [K08058]
* 104661761: cytochrome c [K08738]
* 104672188: cytochrome c [K08738]
* 104679886: cytochrome c [K08738]
* 104681924: cytochrome c [K08738]
* 115893266: cytochrome c [K08738]
* 115893541: cytochrome c [K08738]
* 115894533: cytochrome c [K08738]
* 115898126: cytochrome c [K08738]
* 115899152: cytochrome c [K08738]
* CREB5 (104681895): cyclic AMP-responsive element-binding protein 5 isoform X1 [K09047]
* CREB3L2 (104656623): cyclic AMP-responsive element-binding protein 3-like protein 2 [K09048]
* CREB3L4 (104663511): cyclic AMP-responsive element-binding protein 3-like protein 4 [K09048]
* CREB3L3 (104665486): cyclic AMP-responsive element-binding protein 3-like protein 3 isoform X1 [K09048]
* CREB3L1 (104668385): cyclic AMP-responsive element-binding protein 3-like protein 1 [K09048]
* CREB3 (104672444): cyclic AMP-responsive element-binding protein 3 [K09048]
* ATF6B (104674035): cyclic AMP-dependent transcription factor ATF-6 beta isoform X1 [K09049]
* E2F2 (104656129): LOW QUALITY PROTEIN: transcription factor E2F2 [K09389]
* TRAF5 (104669508): TNF receptor-associated factor 5 [K09849]
* CXCL8 (104658873): LOW QUALITY PROTEIN: interleukin-8 [K10030]
* CXCL12 (104664320): stromal cell-derived factor 1 isoform X1 [K10031]
* JAK1 (104668074): tyrosine-protein kinase JAK1 isoform X1 [K11217; EC 2.7.10.2]
* PTGS2 (104664377): prostaglandin G/H synthase 2 [K11987; EC 1.14.99.1]
* ARHGEF1 (104676067): rho guanine nucleotide exchange factor 1 isoform X1 [K12330]
* ARHGEF11 (104676436): rho guanine nucleotide exchange factor 11 isoform X1 [K12331]
* CCL5 (104679596): C-C motif chemokine 5 [K12499]
* STING1 (104681744): stimulator of interferon genes protein isoform X1 [K12654]
* 104664204: C-C motif chemokine 4 [K12964]
* 104678511: C-C motif chemokine 4 [K12964]
* 115894851: C-C motif chemokine 4 [K12964]
* 115894914: C-C motif chemokine 4 [K12964]
* BAK1 (104658958): bcl-2 homologous antagonist/killer [K14021]
* AKAP13 (104669578): A-kinase anchor protein 13 [K16529]
* NFATC2 (104662367): nuclear factor of activated T-cells, cytoplasmic 2 isoform X1 [K17332]
* NFATC3 (104655599): nuclear factor of activated T-cells, cytoplasmic 3 isoform X1 [K17333]
* NFATC4 (104662672): nuclear factor of activated T-cells, cytoplasmic 4 isoform X1 [K17334]
* ROCK2 (104675191): rho-associated protein kinase 2 isoform X5 [K17388; EC 2.7.11.39]
* E2F1 (104660298): transcription factor E2F1 [K17454]
* CGAS (104669277): cyclic GMP-AMP synthase [K17834; EC 2.7.7.86]
* PRKCB (104665907): protein kinase C beta type isoform X1 [K19662; EC 2.7.11.13]
* PRKCG (104676027): protein kinase C gamma type isoform X1 [K19663; EC 2.7.11.13]
* TAPBPL (104680121): tapasin-related protein [K28445]
